One subsystem of EMBL GEMs Cobetia crustatorum JO1, a genome-scale metabolic model of Cobetia crustatorum JO1: 7 reactions and 10 genes.
The model file names no subsystems; reactions are grouped by the subsystem or pathway that their identifiers have in BiGG, VMH, KEGG or MetaCyc, so a group may be only a fragment of its pathway.

1. Acetyl-CoA synthetase, EC 6.2.1.1
   Acetate + ATP + CoA -> Acetyl-CoA + AMP + Diphosphate  (cytosol)
   Genes: WP_024950822.1

2. Phosphotransacetylase, EC 2.3.1.8
   Acetyl-CoA + Phosphate <-> Acetyl phosphate + CoA  (cytosol)
   Genes: WP_024952545.1

3. Aldose reductase (acetol)
   Acetol + H+ + NADPH -> (S)-Propane-1,2-diol + NADP+  (cytosol)

4. D-Lactaldehyde NAD+ oxidoreductase (glutathione-formylating)
   Reduced glutathione + D-Lactaldehyde + NAD+ <-> H+ + (R)-S-Lactoylglutathione + NADH  (cytosol)
   Genes: WP_024952052.1

5. Oxaloacetate decarboxylase, EC 4.1.1.3
   H+ + Oxaloacetate -> CO2 + Pyruvate  (cytosol)
   Genes: WP_024951947.1 or (WP_024951787.1 and WP_024951788.1 and WP_024951789.1)

6. Alcohol dehydrogenase  reverse rxn  acetaldehyde   ethanol, EC 1.1.1.71
   Acetaldehyde + H+ + NADH -> Ethanol + NAD+  (cytosol)
   Genes: WP_024951454.1 or WP_035158569.1

7. Alcohol dehydrogenase (ethanol), EC 1.1.1.71
   Ethanol + NAD+ <-> Acetaldehyde + H+ + NADH  (cytosol)
   Genes: WP_024951454.1 or WP_024952052.1 or WP_024953246.1 or WP_035158569.1

Genes: WP_024950822.1, WP_024951454.1, WP_035158569.1, WP_024952052.1, WP_024953246.1, WP_024951947.1, WP_024951787.1, WP_024951788.1, WP_024951789.1, WP_024952545.1

Subsystem: Pyruvate metabolism